D-Glutamine and D-glutamate metabolism in Enterococcus timonensis
Subsystem of 1852364.3 (emmamglass/ProbioticsAndWomensHealth), a genome-scale metabolic model of Enterococcus timonensis. It holds 3 reactions and 4 genes.
The model file names no subsystems; reactions are grouped by the subsystem or pathway that their identifiers have in BiGG, VMH, KEGG or MetaCyc, so a group may be only a fragment of its pathway.
Identifiers like eft:M395_06145 are KEGG genes, often of other species, which seem to stand in for this genome's matching genes.

- UDP-MurNAc + ATP + L-Alanine => UDP-N-acetylmuramoyl-L-alanine + ADP + Phosphate + H+ in the cytosol. UDP-N-acetylmuramate:L-alanine ligase (ADP-forming) (EC 6.3.2.8), encoded by eft:M395_06145 or metz:METMT2_0819.
- UDP-N-acetylmuramoyl-L-alanine + ATP + D-Glutamate => UDP-N-acetylmuramoyl-L-alanyl-D-glutamate + ADP + Phosphate + H+ in the cytosol. UDP-N-acetylmuramoyl-L-alanine:D-glutamate ligase(ADP-forming) (EC 6.3.2.9), encoded by eth:CK496_08710.
- L-Glutamate <=> D-Glutamate in the cytosol. Glutamate Racemase (EC 5.1.1.3), encoded by edu:LIU_07435.